Detoxification

Organism: Pistacia vera
Source: Plant Reactome R-PVE-9613003

Inferred computationally, by protein orthology, from the curated rice pathway; names of forms and residue numbers follow that pathway's proteins.

Parent pathway: Metabolism and regulation
Sub-pathways:
- Reactive oxygen species (ROS) homeostasis

Participating genes (sub-pathways included) (16): EVM0001374, EVM0016408, EVM0016500, LOC116117021, LOC116117328, LOC116124157, LOC116126292, LOC116127163, LOC116127850, LOC116129687, LOC116131233, LOC116134045, LOC116135732, LOC116141101, LOC116145613, LOC116145862
Oryza sativa Japonica Group genes: CPK13, CPK5, RBOHE, RBOHF